Arginine and proline metabolism - Thermoanaerobacter italicus
KEGG pathway tit00330
Organism: Thermoanaerobacter italicus (Prokaryotes > Bacteria > Clostridia > Thermoanaerobacter)
The steps and any description are KEGG's general ones. This genome's genes are matched to them by orthology.
Class: Metabolism > Amino acid metabolism

Polyamine biosynthesis, arginine => agmatine => putrescine => spermidine (module M00133, complete in this genome)
Step 1: L-Arginine => Agmatine. L-Arginine <=> Agmatine + CO2 (R00566, EC 4.1.1.19). Catalysed by arginine decarboxylase: Thit_0989.
Step 2: Agmatine => Putrescine. Agmatine + H2O <=> Putrescine + Urea (R01157, EC 3.5.3.11). Catalysed by agmatinase: Thit_1130.
Step 3: New starting compound: S-Adenosyl-L-methionine => S-Adenosylmethioninamine. S-Adenosyl-L-methionine + H+ <=> S-Adenosylmethioninamine + CO2 (R00178, EC 4.1.1.50). Catalysed by S-adenosylmethionine decarboxylase: Thit_1149.
Step 4: S-Adenosylmethioninamine + Putrescine => Spermidine. S-Adenosylmethioninamine + Putrescine <=> 5'-Methylthioadenosine + Spermidine (R01920, EC 2.5.1.16). Catalysed by spermidine synthase: Thit_1129.

Proline biosynthesis, glutamate => proline (module M00015, complete in this genome)
Step 1: L-Glutamate => L-Glutamyl 5-phosphate. ATP + L-Glutamate <=> ADP + L-Glutamyl 5-phosphate (R00239, EC 2.7.2.11). Catalysed by glutamate 5-kinase: Thit_1071.
Step 2: L-Glutamyl 5-phosphate => L-Glutamate 5-semialdehyde. L-Glutamate 5-semialdehyde + Orthophosphate + NADP+ <=> L-Glutamyl 5-phosphate + NADPH + H+ (R03313, EC 1.2.1.41). Catalysed by glutamate-5-semialdehyde dehydrogenase: Thit_1072.
Step 3: L-Glutamate 5-semialdehyde <=> (S)-1-Pyrroline-5-carboxylate. L-Glutamate 5-semialdehyde <=> (S)-1-Pyrroline-5-carboxylate + H2O (R03314). Non-enzymatic.
Step 4: (S)-1-Pyrroline-5-carboxylate <=> L-Proline. L-Proline + NADP+ <=> (S)-1-Pyrroline-5-carboxylate + NADPH + H+ (R01251, EC 1.5.1.2). Catalysed by pyrroline-5-carboxylate reductase: Thit_1156.

Further reactions
- (S)-1-Pyrroline-5-carboxylate <=> L-Proline. L-Proline + NAD+ <=> (S)-1-Pyrroline-5-carboxylate + NADH + H+ (R01248, EC 1.5.1.2). Catalysed by pyrroline-5-carboxylate reductase: Thit_1156.
- 4-Guanidinobutanamide => 4-Guanidinobutanoate. 4-Guanidinobutanamide + H2O <=> 4-Guanidinobutanoate + Ammonia (R03180, EC 3.5.1.4). Catalysed by amidase: Thit_1709.
- Putrescine => 4-Aminobutyraldehyde. Putrescine + 2-Oxoglutarate <=> 4-Aminobutyraldehyde + L-Glutamate (R01155, EC 2.6.1.82). Catalysed by putrescine aminotransferase: Thit_2031.
- L-1-Pyrroline-3-hydroxy-5-carboxylate => Hydroxyproline. Hydroxyproline + NAD+ <=> L-1-Pyrroline-3-hydroxy-5-carboxylate + NADH + H+ (R03291, EC 1.5.1.2). Catalysed by pyrroline-5-carboxylate reductase: Thit_1156.
- L-1-Pyrroline-3-hydroxy-5-carboxylate => Hydroxyproline. Hydroxyproline + NADP+ <=> L-1-Pyrroline-3-hydroxy-5-carboxylate + NADPH + H+ (R03293, EC 1.5.1.2). Catalysed by pyrroline-5-carboxylate reductase: Thit_1156.
- L-erythro-4-Hydroxyglutamate => (4R)-4-Hydroxy-2-oxoglutarate. L-erythro-4-Hydroxyglutamate + 2-Oxoglutarate <=> (4R)-4-Hydroxy-2-oxoglutarate + L-Glutamate (R05052, EC 2.6.1.1). Catalysed by aspartate aminotransferase: Thit_1162.
- (4R)-4-Hydroxy-2-oxoglutarate => Glyoxylate + Pyruvate. (4R)-4-Hydroxy-2-oxoglutarate <=> Pyruvate + Glyoxylate (R00471, EC 4.1.3.16). Catalysed by 4-hydroxy-2-oxoglutarate aldolase: Thit_1575.

Modules complete in this genome
- Polyamine biosynthesis, arginine => agmatine => putrescine => spermidine (M00133)
- Proline biosynthesis, glutamate => proline (M00015)
